Organism: Spirodela polyrhiza
Source: MapMan bin assignment (MapMan store resource 545)

Genes assigned to this bin (4):
spipo14g0007100, spipo3g0104400, spipo5g0006000, spipo9g0020300

MapMan bin: Solute transport > porins > voltage-gated anion channel (VDAC)
Identifier: 24.4.1
Parent bin: Solute transport > porins
